Pathway: Motor proteins - Dasypus novemcinctus (nine-banded armadillo)
KEGG pathway dnm04814
Organism: Dasypus novemcinctus (nine-banded armadillo) (Eukaryotes > Animals > Mammals > other Eutheria)
Projected from a reference pathway through KEGG orthologs, so not all of it need apply to this organism.
Class: Cellular Processes > Cell motility

Genes
  DCTN1 (101438927): dynactin subunit 1 isoform X1 [K04648]
  101411761: actin, clone 302-like [K05692]
  ACTG1 (101419023): actin, cytoplasmic 1 [K05692]
  101428967: actin, cytoplasmic 1-like [K05692]
  101440550: LOW QUALITY PROTEIN: actin, clone 302-like [K05692]
  101442163: actin, clone 302-like [K05692]
  MYL1 (101431185): myosin light chain 1/3, skeletal muscle isoform isoform X1 [K05738]
  TNNC1 (105746691): troponin C, slow skeletal and cardiac muscles [K05865]
  101412632: tubulin alpha-1B chain-like [K07374]
  101419528: tubulin alpha-1B chain-like [K07374]
  101426121: tubulin alpha-1C chain-like [K07374]
  101430720: tubulin alpha-1D chain [K07374]
  TUBA4A (101431165): tubulin alpha-4A chain [K07374]
  TUBA8 (101434103): tubulin alpha-8 chain isoform X1 [K07374]
  LRRC74B (101435656): LOW QUALITY PROTEIN: leucine-rich repeat-containing protein 74B [K07374]
  101436325: tubulin alpha-1B chain [K07374]
  TUBA1A (101437300): tubulin alpha-1A chain [K07374]
  101437740: tubulin alpha-1C chain [K07374]
  101438629: tubulin alpha-8 chain [K07374]
  101414361: LOW QUALITY PROTEIN: uncharacterized protein LOC101414361 [K07375]
  TUBB4B (101414865): tubulin beta-4B chain [K07375]
  TUBB2A (101418816): tubulin beta-2A chain [K07375]
  TUBB1 (101425810): tubulin beta-1 chain [K07375]
  101428068: tubulin beta chain [K07375]
  TUBB6 (101429135): tubulin beta-6 chain isoform X2 [K07375]
  TUBB (101432667): tubulin beta chain [K07375]
  TUBB4A (101439203): tubulin beta-4A chain [K07375]
  MYO3B (101420816): LOW QUALITY PROTEIN: myosin-IIIb [K08834; EC 2.7.11.1]
  MYO3A (101440082): myosin-IIIa isoform X1 [K08834; EC 2.7.11.1]
  101410672: tropomyosin alpha-3 chain isoform X1 [K09290]
  TPM3 (101446217): tropomyosin alpha-3 chain isoform X1 [K09290]
  MYL2 (101441500): myosin regulatory light chain 2, ventricular/cardiac muscle isoform [K10351]
  MYH14 (101412440): myosin-14-like [K10352]
  MYH10 (101416244): myosin-10 isoform X3 [K10352]
  MYH9 (101425037): myosin-9 [K10352]
  MYH11 (101447514): myosin-11 isoform X1 [K10352]
  ACTA1 (101429137): actin, alpha skeletal muscle [K10354]
  MYO1E (101412859): unconventional myosin-Ie isoform X1 [K10356]
  MYO1G (101417688): unconventional myosin-Ig [K10356]
  MYO1H (101421837): unconventional myosin-Ih [K10356]
  MYO1C (101422201): unconventional myosin-Ic isoform X1 [K10356]
  MYO1B (101430902): unconventional myosin-Ib isoform X3 [K10356]
  MYO1D (101441126): unconventional myosin-Id isoform X1 [K10356]
  MYO1F (101441851): unconventional myosin-If [K10356]
  MYO1A (101443417): unconventional myosin-Ia isoform X1 [K10356]
  MYO5C (101417498): unconventional myosin-Vc isoform X1 [K10357]
  MYO5A (101421893): unconventional myosin-Va [K10357]
  MYO5B (101430374): unconventional myosin-Vb [K10357]
  MYO6 (101417597): unconventional myosin-VI [K10358]
  MYO7A (101440348): unconventional myosin-VIIa [K10359]
  101430449: unconventional myosin-IXb [K10360]
  MYO9A (101438214): unconventional myosin-IXa isoform X4 [K10360]
  MYO15B (101431566): LOW QUALITY PROTEIN: myosin XVB [K10361]
  MYO15A (101438236): unconventional myosin-XV [K10361]
  MYO18A (101428406): unconventional myosin-XVIIIa isoform X5 [K10362]
  MYO18B (101433601): unconventional myosin-XVIIIb [K10362]
  CAPZA3 (101424880): F-actin-capping protein subunit alpha-3 [K10364]
  CAPZA2 (101438046): LOW QUALITY PROTEIN: F-actin-capping protein subunit alpha-2 [K10364]
  CAPZA1 (101439402): F-actin-capping protein subunit alpha-1 [K10364]
  101443652: LOW QUALITY PROTEIN: F-actin-capping protein subunit alpha-1-like [K10364]
  CAPZB (101436140): F-actin-capping protein subunit beta [K10365]
  TNNI1 (101420263): troponin I, slow skeletal muscle [K10371]
  TNNT1 (101420179): troponin T, slow skeletal muscle [K10372]
  TPM1 (101432799): tropomyosin alpha-1 chain isoform X1 [K10373]
  TPM2 (101433850): tropomyosin beta chain isoform X3 [K10374]
  TPM4 (101431928): tropomyosin alpha-4 chain [K10375]
  TUBG2 (101441522): tubulin gamma-2 chain [K10389]
  TUBG1 (101444031): tubulin gamma-1 chain [K10389]
  TUBD1 (101442021): tubulin delta chain isoform X1 [K10390]
  TUBE1 (101440984): tubulin epsilon chain isoform X1 [K10391]
  KIF1A (101428379): kinesin-like protein KIF1A [K10392]
  KIF1B (101431927): LOW QUALITY PROTEIN: kinesin-like protein KIF1B [K10392]
  KIF1C (101432738): kinesin-like protein KIF1C [K10392]
  KIF2A (101411210): kinesin-like protein KIF2A isoform X1 [K10393]
  KIF24 (101424414): kinesin-like protein KIF24 isoform X1 [K10393]
  KIF2B (101426289): kinesin-like protein KIF2B [K10393]
  KIF2C (101428302): kinesin-like protein KIF2C isoform X1 [K10393]
  KIF3A (101446778): kinesin-like protein KIF3A isoform X2 [K10394]
  KIF4A (101447822): chromosome-associated kinesin KIF4A [K10395]
  105746822: chromosome-associated kinesin KIF4A [K10395]
  KIF5C (101426868): kinesin heavy chain [K10396; EC 5.6.1.3]
  KIF5A (101434771): kinesin heavy chain [K10396; EC 5.6.1.3]
  KIF5B (101435822): kinesin-1 heavy chain [K10396; EC 5.6.1.3]
  KIF6 (101417734): kinesin-like protein KIF6 [K10397]
  KIF9 (101438641): kinesin-like protein KIF9 [K10397]
  KIF11 (101446733): LOW QUALITY PROTEIN: kinesin-like protein KIF11 [K10398]
  KIF12 (101421919): kinesin-like protein KIF12 isoform X1 [K10399]
  KIF15 (101431236): kinesin-like protein KIF15 isoform X1 [K10400]
  KIF18A (101433254): kinesin-like protein KIF18A [K10401]
  KIF20B (101412346): kinesin-like protein KIF20B [K10402]
  KIF20A (101413850): kinesin-like protein KIF20A isoform X2 [K10402]
  KIF22 (101421847): kinesin-like protein KIF22 [K10403]
  KIF26B (101439714): LOW QUALITY PROTEIN: kinesin-like protein KIF26B [K10404]
  KIFC1 (101446692): kinesin-like protein KIFC1 isoform X3 [K10405; EC 5.6.1.4]
  KIFC2 (101430024): kinesin-like protein KIFC2 isoform X1 [K10406]
  KIFC3 (101437494): kinesin-like protein KIFC3 isoform X2 [K10406]
  KLC3 (101413241): kinesin light chain 3 [K10407]
  KLC4 (101428674): kinesin light chain 4 [K10407]
  KLC1 (101443250): kinesin light chain 1 isoform X1 [K10407]
  KLC2 (101445858): kinesin light chain 2 [K10407]
  DNAH10 (101413496): LOW QUALITY PROTEIN: dynein heavy chain 10, axonemal [K10408]
  DNAH17 (101413638): LOW QUALITY PROTEIN: dynein heavy chain 17, axonemal [K10408]
  DNAH9 (101416330): LOW QUALITY PROTEIN: dynein heavy chain 9, axonemal [K10408]
  DNAH7 (101417159): dynein heavy chain 7, axonemal [K10408]
  DNAH2 (101418976): dynein heavy chain 2, axonemal [K10408]
  DNAH1 (101421502): LOW QUALITY PROTEIN: dynein heavy chain 1, axonemal-like [K10408]
  DNAH6 (101425302): dynein heavy chain 6, axonemal [K10408]
  DNAH11 (101429788): LOW QUALITY PROTEIN: dynein heavy chain 11, axonemal [K10408]
  DNAH14 (101431552): dynein heavy chain 14, axonemal [K10408]
  DNAH3 (101438402): LOW QUALITY PROTEIN: dynein heavy chain 3, axonemal [K10408]
  DNAH5 (101447214): dynein heavy chain 5, axonemal [K10408]
  DNAH12 (105746923): LOW QUALITY PROTEIN: dynein heavy chain 12, axonemal [K10408]
  DNAI1 (101430916): dynein intermediate chain 1, axonemal [K10409]
  DNALI1 (101411876): axonemal dynein light intermediate polypeptide 1 [K10410]
  DNAL4 (101419094): dynein light chain 4, axonemal [K10412]
  DYNC1H1 (101440825): cytoplasmic dynein 1 heavy chain 1 [K10413]
  DYNC2H1 (101412418): cytoplasmic dynein 2 heavy chain 1 [K10414]
  DYNC1I1 (101411707): cytoplasmic dynein 1 intermediate chain 1 isoform X1 [K10415]
  DYNC1I2 (101413340): cytoplasmic dynein 1 intermediate chain 2 isoform X2 [K10415]
  DYNC1LI2 (101434730): cytoplasmic dynein 1 light intermediate chain 2 [K10416]
  DYNC1LI1 (101447939): cytoplasmic dynein 1 light intermediate chain 1 isoform X1 [K10416]
  101410913: LOW QUALITY PROTEIN: cytoplasmic dynein 2 light intermediate chain 1-like [K10417]
  DYNC2LI1 (101436601): cytoplasmic dynein 2 light intermediate chain 1 [K10417]
  DYNLL2 (101411332): dynein light chain 2, cytoplasmic [K10418]
  DYNLL1 (101431277): dynein light chain 1, cytoplasmic [K10418]
  DYNLRB1 (101431347): dynein light chain roadblock-type 1 [K10419]
  101443423: uncharacterized protein LOC101443423 [K10419]
  101418045: dynein light chain Tctex-type 1 [K10420]
  DYNLT1 (101421266): dynein light chain Tctex-type 1 [K10420]
  DYNLT3 (101434959): dynein light chain Tctex-type 3 [K10420]
  DCTN2 (101422320): dynactin subunit 2 isoform X2 [K10424]
  DCTN3 (101429013): dynactin subunit 3 [K10425]
  DCTN4 (101412300): dynactin subunit 4 [K10426]
  DCTN5 (101420606): dynactin subunit 5 [K10427]
  DCTN6 (101426842): dynactin subunit 6 [K10428]
  DNAI2 (101447777): dynein intermediate chain 2, axonemal [K11143]
  CENPE (101439462): LOW QUALITY PROTEIN: centromere-associated protein E [K11498]
  TNNC2 (101429564): troponin C, skeletal muscle [K12042]
  TNNI3 (105745722): troponin I, cardiac muscle [K12044]
  TNNT2 (101432714): troponin T, cardiac muscle isoform X1 [K12045]
  TNNT3 (101424306): troponin T, fast skeletal muscle-like [K12046]
  ACTA2 (101411191): actin, aortic smooth muscle [K12313]
  ACTC1 (101443467): actin, alpha cardiac muscle 1 [K12314]
  ACTG2 (101414119): actin, gamma-enteric smooth muscle [K12315]
  MYO10 (101422956): unconventional myosin-X isoform X2 [K12559]
  MYL3 (101446422): myosin light chain 3 [K12749]
  MYL4 (101436878): myosin light chain 4 isoform X1 [K12750]
  MYL6B (101421295): myosin light chain 6B [K12751]
  MYL6 (101422181): myosin light polypeptide 6 isoform X1 [K12751]
  MYL7 (101427147): myosin regulatory light chain 2, atrial isoform [K12754]
  MYL9 (101426465): myosin regulatory light polypeptide 9 [K12755]
  MYL10 (101424138): myosin regulatory light chain 10 isoform X1 [K12756]
  101441570: myosin regulatory light polypeptide 9 isoform X1 [K12757]
  101442307: myosin regulatory light chain 12B [K12757]
  MYL11 (101425835): myosin regulatory light chain 2, skeletal muscle isoform [K12758]
  STARD9 (101447901): stAR-related lipid transfer protein 9 isoform X1 [K16491]
  HOOK3 (101438866): protein Hook homolog 3 isoform X1 [K16536]
  ACTR1A (101411344): alpha-centractin [K16575]
  ACTR1B (101424262): beta-centractin isoform X1 [K16575]
  ACTR10 (101420026): actin-related protein 10 isoform X1 [K16576]
  BICDL2 (101433970): BICD family-like cargo adapter 2 [K16756]
  BICDL1 (101440019): BICD family-like cargo adapter 1 [K16756]
  KIF23 (101442846): kinesin-like protein KIF23 isoform X2 [K17387]
  MYO16 (101426948): LOW QUALITY PROTEIN: unconventional myosin-XVI [K17481]
  101427411: LOW QUALITY PROTEIN: myosin-6 [K17751]
  MYH7 (101442595): LOW QUALITY PROTEIN: myosin-7 [K17751]
  KIF13B (101438742): LOW QUALITY PROTEIN: kinesin-like protein KIF13B [K17914]
  KIF13A (101446160): LOW QUALITY PROTEIN: kinesin-like protein KIF13A [K17914]
  KIF14 (101443490): LOW QUALITY PROTEIN: kinesin-like protein KIF14 [K17915]
  KIF16B (101418647): kinesin-like protein KIF16B [K17916]
  KIF25 (101434441): kinesin-like protein KIF25 isoform X1 [K18627]
  KIF7 (101426069): kinesin-like protein KIF7 [K18806]
  KIF3B (101439454): kinesin-like protein KIF3B [K20196]
  KIF3C (101418373): kinesin-like protein KIF3C [K20197]
  KIF17 (101430051): kinesin-like protein KIF17 [K20198]
  MYO7B (101413629): unconventional myosin-VIIb [K21868]
  KIF21A (101425609): kinesin-like protein KIF21A [K24185]
  KIF21B (101436312): LOW QUALITY PROTEIN: kinesin-like protein KIF21B [K24185]
  KIF27 (101416751): kinesin-like protein KIF27 isoform X2 [K24186]
  101411828: myosin-3 isoform X1 [K24220]
  MYH1 (101412556): myosin-1 [K24220]
  MYH4 (101412990): myosin-4 [K24220]
  101413696: myosin-8 isoform X4 [K24220]
  MYH2 (101418060): LOW QUALITY PROTEIN: myosin-2 [K24220]
  101418957: myosin-13 [K24220]
  MYH15 (101421352): LOW QUALITY PROTEIN: myosin-15 [K24220]
  MYH7B (101437090): LOW QUALITY PROTEIN: myosin-7B [K24220]
  DNAI3 (101429968): LOW QUALITY PROTEIN: WD repeat-containing protein 63 [K24722]
  DNAI4 (101434509): WD repeat-containing protein 78 [K24723]
  KIFAP3 (101439456): kinesin-associated protein 3 isoform X1 [K25388]
  DYNLT2 (101431343): tctex1 domain-containing protein 3 isoform X1 [K25419]
  DYNLT4 (101424027): tctex1 domain-containing protein 4 [K25420]
  DYNLT5 (101414440): tctex1 domain-containing protein 1 isoform X1 [K25421]
  MYO19 (101424035): unconventional myosin-XIX isoform X1 [K25838]
  KIF18B (101412905): LOW QUALITY PROTEIN: kinesin-like protein KIF18B [K26156]
  KIF19 (101410827): kinesin-like protein KIF19 [K26157]
